Pantothenate and CoA biosynthesis - Thermus parvatiensis
KEGG pathway tpar00770
Organism: Thermus parvatiensis (Prokaryotes > Bacteria > Deinococcota > Thermus)
Derived from the reference map by orthology, which does not show that the pathway is active here.
Class: Metabolism > Metabolism of cofactors and vitamins

Coenzyme A biosynthesis, pantothenate => CoA (module M00120, complete in this genome):
(1) Pantothenate => D-4'-Phosphopantothenate. ATP + Pantothenate <=> ADP + D-4'-Phosphopantothenate (R03018, EC 2.7.1.33). Catalysed by type III pantothenate kinase: AV541_03870.
(2) D-4'-Phosphopantothenate => (R)-4'-Phosphopantothenoyl-L-cysteine. CTP + D-4'-Phosphopantothenate + L-Cysteine <=> CMP + Diphosphate + (R)-4'-Phosphopantothenoyl-L-cysteine (R04231, EC 6.3.2.5). Catalysed by phosphopantothenoylcysteine decarboxylase / phosphopantothenate---cysteine ligase: AV541_02960.
(3) (R)-4'-Phosphopantothenoyl-L-cysteine => Pantetheine 4'-phosphate. (R)-4'-Phosphopantothenoyl-L-cysteine <=> Pantetheine 4'-phosphate + CO2 (R03269, EC 4.1.1.36). Catalysed by phosphopantothenoylcysteine decarboxylase / phosphopantothenate---cysteine ligase: AV541_02960.
(4) Pantetheine 4'-phosphate <=> Dephospho-CoA. ATP + Pantetheine 4'-phosphate <=> Diphosphate + Dephospho-CoA (R03035, EC 2.7.7.3). Catalysed by pantetheine-phosphate adenylyltransferase: AV541_06140.
(5) Dephospho-CoA => CoA. ATP + Dephospho-CoA <=> ADP + CoA (R00130, EC 2.7.1.24). Catalysed by dephospho-CoA kinase: AV541_06160.

Pantothenate biosynthesis, valine/L-aspartate => pantothenate (module M00119, partly present):
(1) L-Valine <=> 3-Methyl-2-oxobutanoic acid. L-Valine + 2-Oxoglutarate <=> 3-Methyl-2-oxobutanoic acid + L-Glutamate (R01214, EC 2.6.1.42). Catalysed by branched-chain amino acid aminotransferase: AV541_09710.
(2) 3-Methyl-2-oxobutanoic acid => 2-Dehydropantoate. 5,10-Methylenetetrahydrofolate + 3-Methyl-2-oxobutanoic acid + H2O <=> Tetrahydrofolate + 2-Dehydropantoate (R01226, EC 2.1.2.11). Catalysed by 3-methyl-2-oxobutanoate hydroxymethyltransferase: AV541_08665.
(3) 2-Dehydropantoate <=> (R)-Pantoate. Reaction R02472. No gene is listed for this step.
(4) New starting compound: L-Aspartate => beta-Alanine. L-Aspartate <=> beta-Alanine + CO2 (R00489, EC 4.1.1.11). Catalysed by aspartate 1-decarboxylase: AV541_07625.
(5) (R)-Pantoate + beta-Alanine => Pantothenate. ATP + (R)-Pantoate + beta-Alanine <=> AMP + Diphosphate + Pantothenate (R02473, EC 6.3.2.1). Catalysed by pantoate--beta-alanine ligase: AV541_01875.

Further reactions:
* CoA + Apo-[acyl-carrier protein] => Acyl-carrier protein + Adenosine 3',5'-bisphosphate. CoA + Apo-[acyl-carrier protein] <=> Adenosine 3',5'-bisphosphate + Acyl-carrier protein (R01625, EC 2.7.8.7). Catalysed by holo-[acyl-carrier protein] synthase: acpS (AV541_03790).
* Pyruvate => (S)-2-Acetolactate. (S)-2-Acetolactate + CO2 <=> 2 Pyruvate (R00226, EC 2.2.1.6). Catalysed by acetolactate synthase I/II/III large subunit: AV541_04665; acetolactate synthase I/III small subunit: AV541_04670.
* (S)-2-Acetolactate => (R)-2,3-Dihydroxy-3-methylbutanoate. (R)-2,3-Dihydroxy-3-methylbutanoate + NADP+ <=> (S)-2-Acetolactate + NADPH + H+ (R04439, EC 1.1.1.86). Catalysed by ketol-acid reductoisomerase: AV541_04675.
* Pantetheine => Pantetheine 4'-phosphate. ATP + Pantetheine <=> ADP + Pantetheine 4'-phosphate (R02971, EC 2.7.1.33). Catalysed by type III pantothenate kinase: AV541_03870.
* N-((R)-Pantothenoyl)-L-cysteine => (R)-4'-Phosphopantothenoyl-L-cysteine. ATP + N-((R)-Pantothenoyl)-L-cysteine <=> ADP + (R)-4'-Phosphopantothenoyl-L-cysteine (R04391, EC 2.7.1.33). Catalysed by type III pantothenate kinase: AV541_03870.

Modules complete in this genome:
* Coenzyme A biosynthesis, pantothenate => CoA (M00120)
